superpathway of L-lysine, L-threonine and L-methionine biosynthesis II

Organism: Eutrema salsugineum
Source: EsalsugineumCyc enzyme list, placed on PMN pathways by enzyme name (computationally predicted pathway/genome database)

Identifier: PWY-724
Pathway class: Amino Acid Biosynthesis
Sub-pathways: L-lysine biosynthesis VI; L-homoserine biosynthesis; L-methionine biosynthesis II (plants); L-threonine biosynthesis
Evidence in the reference record: computational

Summary (from the reference record of this pathway):
Summary from MetaCyc: Unlike the microbial aspartate superpathway where O-succinyl-homoserine is the intermediate for methionine biosynthesis from homoserine whereas O-phospho-homoserine is the intermediate for threonine biosynthesis (see superpathway of L-lysine, L-threonine and L-methionine biosynthesis I), plants utilize O-phospho-homoserine for the synthesis of both methionine and threonine. Thus in the plant aspartate superpathway O-phospho-homoserine is the branching point for methione and threonine biosynthesis, whereas in the microbial super pathway homoserine is the branching point.

Steps:
[L-homoserine biosynthesis]
1. L-aspartate + ATP => L-aspartyl-4-phosphate + ADP (EC 2.7.2.4; ASPARTATEKIN-RXN)
   enzyme: aspartate kinase, encoded by THHALV10013112M.G, THHALV10020441M.G, THHALV10013157M.G, THHALV10006741M.G, THHALV10024340M.G, THHALV10024044M.G
2. L-aspartyl-4-phosphate + NADPH + H+ <=> L-aspartate 4-semialdehyde + phosphate + NADP+ (EC 1.2.1.11; ASPARTATE-SEMIALDEHYDE-DEHYDROGENASE-RXN)
   enzyme: aspartate-semialdehyde dehydrogenase, encoded by THHALV10007952M.G
3. L-aspartate 4-semialdehyde + NAD(P)H + H+ => L-homoserine + NAD(P)+ (EC 1.1.1.3; HOMOSERDEHYDROG-RXN)
   enzyme: homoserine dehydrogenase, encoded by THHALV10006741M.G, THHALV10013841M.G, THHALV10024340M.G
[L-methionine biosynthesis II (plants)]
4. L-homoserine + ATP => H+ + O-phospho-L-homoserine + ADP (EC 2.7.1.39; HOMOSERKIN-RXN)
   enzyme: homoserine kinase, encoded by THHALV10022738M.G
5. L-cysteine + O-phospho-L-homoserine => L-cystathionine + phosphate (EC 2.5.1.48; CYSPH-RXN)
   no enzyme is linked to this step in the database
6. L-cystathionine => 2-aminoprop-2-enoate + L-homocysteine (EC 4.4.1.8; RXN-15131)
   no enzyme is linked to this step in the database
7. 2-aminoprop-2-enoate => 2-iminopropanoate (RXN-15124; spontaneous)
8. 2-iminopropanoate + H2O => pyruvate + ammonium (EC 3.5.99.10; RXN-15127; spontaneous)
   enzyme: 2-iminopropanoate deaminase, encoded by THHALV10021595M.G
9. 5-methyltetrahydropteroyl tri-L-glutamate + L-homocysteine => tetrahydropteroyl tri-L-glutamate + L-methionine (EC 2.1.1.14; HOMOCYSMET-RXN)
   enzyme: cobalamin-independent homocysteine transmethylase, encoded by THHALV10012750M.G, THHALV10020127M.G, THHALV10012712M.G
   follows step 6
[L-lysine biosynthesis VI]
10. pyruvate + L-aspartate 4-semialdehyde => (2S,4S)-4-hydroxy-2,3,4,5-tetrahydrodipicolinate + H2O + H+ (EC 4.3.3.7; DIHYDRODIPICSYN-RXN)
   enzyme: 4-hydroxy-tetrahydrodipicolinate synthase, encoded by THHALV10001510M.G, THHALV10006047M.G
   follows step 2
11. (2S,4S)-4-hydroxy-2,3,4,5-tetrahydrodipicolinate + NAD(P)H + H+ => (S)-2,3,4,5-tetrahydrodipicolinate + NAD(P)+ + H2O (EC 1.17.1.8; RXN-14014)
   enzyme: 4-hydroxy-tetrahydrodipicolinate reductase, encoded by THHALV10014460M.G, THHALV10006083M.G, THHALV10001534M.G
12. (S)-2,3,4,5-tetrahydrodipicolinate + L-glutamate + H2O + H+ <=> L,L-diaminopimelate + 2-oxoglutarate (EC 2.6.1.83; RXN-7737)
   enzyme: L,L-diaminopimelate aminotransferase, encoded by THHALV10024872M.G, THHALV10022684M.G, THHALV10022686M.G
13. L,L-diaminopimelate => meso-diaminopimelate (EC 5.1.1.7; DIAMINOPIMEPIM-RXN)
   enzyme: diaminopimelate epimerase, encoded by THHALV10010477M.G, THHALV10016845M.G
14. meso-diaminopimelate + H+ => L-lysine + CO2 (EC 4.1.1.20; DIAMINOPIMDECARB-RXN)
   enzyme: diaminopimelate decarboxylase, encoded by THHALV10013369M.G
[L-threonine biosynthesis]
15. O-phospho-L-homoserine + H2O => phosphate + L-threonine (EC 4.2.3.1; THRESYN-RXN)
   enzyme: threonine synthase, encoded by THHALV10024890M.G, THHALV10018411M.G
   follows step 4

Genes (26): THHALV10013112M.G, THHALV10020441M.G, THHALV10013157M.G, THHALV10006741M.G, THHALV10024340M.G, THHALV10024044M.G, THHALV10007952M.G, THHALV10013841M.G, THHALV10022738M.G, THHALV10021595M.G, THHALV10012750M.G, THHALV10020127M.G, THHALV10012712M.G, THHALV10001510M.G, THHALV10006047M.G, THHALV10014460M.G, THHALV10006083M.G, THHALV10001534M.G, THHALV10024872M.G, THHALV10022684M.G, THHALV10022686M.G, THHALV10010477M.G, THHALV10016845M.G, THHALV10013369M.G, THHALV10024890M.G, THHALV10018411M.G
